A KEGG organism pathway
Organism: Aggregatibacter segnis (Prokaryotes > Bacteria > other Gammaproteobacteria > Aggregatibacter)
The steps and any description are KEGG's general ones. This genome's genes are matched to them by orthology.

[Reactions]
3-(Imidazol-4-yl)-2-oxopropyl phosphate <=> L-Histidinol phosphate. L-Histidinol phosphate + 2-Oxoglutarate <=> 3-(Imidazol-4-yl)-2-oxopropyl phosphate + L-Glutamate (R03243, EC 2.6.1.9). Catalysed by histidinol-phosphate aminotransferase: hisC2 (NCTC10977_01823).
L-Glutamate + L-Cysteine => gamma-L-Glutamyl-L-cysteine. ATP + L-Glutamate + L-Cysteine <=> ADP + Orthophosphate + gamma-L-Glutamyl-L-cysteine (R00894, EC 6.3.2.2). Catalysed by glutamate---cysteine ligase: gshAB (NCTC10977_01934).
Imidazole-4-acetaldehyde => Imidazole-4-acetate. Imidazole-4-acetaldehyde + NAD+ + H2O <=> Imidazole-4-acetate + NADH + H+ (R04065, EC 1.2.1.3). Catalysed by aldehyde dehydrogenase (NAD+): aldA (NCTC10977_01488).

Name of this pathway: Histidine metabolism - Aggregatibacter segnis
KEGG pathway aseg00340
Class: Metabolism > Amino acid metabolism
